Organism: Zea mays CML52
Source: MaizeGDB_E2P2_CML52 E2P2 pathway table (computationally predicted pathway/genome database)

Reaction steps:
1. UDP-β-L-rhamnose + pelargonidin-3-O-β-D-glucoside => pelargonidin-3-O-rutinoside + UDP + H+ (EC 2.4.1.-)
   no enzyme is linked to this step in the database
2. UDP-α-D-glucose + pelargonidin-3-O-rutinoside => pelargonidin-3-O-rutinoside-5-O-β-D-glucoside + UDP + H+ (EC 2.4.1.116)
   enzyme: cyanidin 3-O-rutinoside 5-O-glucosyltransferase, encoded by Zm00019ab153590, Zm00019ab186490
3. pelargonidin-3-O-β-D-glucoside + UDP-α-D-glucose => pelargonidin-3,5-di-O-β-D-glucoside + UDP (EC 2.4.1)
   no enzyme is linked to this step in the database
4. pelargonidin-3-O-β-D-glucoside + malonyl-CoA => pelargonidin-3-O-(6-O-malonyl-β-D-glucoside) + coenzyme A (EC 2.3.1.171)
   no enzyme is linked to this step in the database
5. pelargonidin-3-O-β-D-glucoside + (E)-caffeoyl-CoA => pelargonidin 3-O-β-D-caffeoylglucoside + pelargonidin 3-O-β-D-caffeoylglucoside + coenzyme A (EC 2.3.1)
   no enzyme is linked to this step in the database
6. (E)-4-coumaroyl-CoA + pelargonidin-3-O-β-D-glucoside => pelargonidin 3-O-β-D-p-coumaroylglucoside + coenzyme A (EC 2.3.1.-)
   no enzyme is linked to this step in the database

Genes (2): Zm00019ab153590, Zm00019ab186490

This is the pathway pelargonidin conjugates biosynthesis

Identifier: PWY-5139
Pathway class: Anthocyanin Biosynthesis
Linked pathways: pelargonidin-3,5-di-O-β-D-glucoside -> salvianin biosynthesis
Expected taxonomic range: Magnoliopsida
Expected taxonomic range: Magnoliopsida
References: PMID 10066805, 10845463, 12481098, 11905966, 751641, 680134

Summary (from the reference record of this pathway):
General background: Anthocyanins are produced in two distinguished sets of reactions, the first one (early-stage) leading to the first stable anthocyanidin, i.e. anthocyanidin-3-O-glucosides (anthocyanin biosynthesis) and the second one (late-stage) comprising further modification of those compounds such as glycosylation, acylation and methylation (this pathway). These late-stage reactions are concerned with fine adjustment for a variety of floral color which is diverse and less understood than the steps involved in the early-stage reactions [PMID 10066805] [PMID 10845463]. The decoration of pelargonidin (this pathway) is typical for a variety of plants such as Perilla frutescens, Verbena hybrida, Silene dioica [PMID 10066805] and Dahlia variabilis [PMID 12481098]. Many of the above mentioned plants are characterized by anthocyanins that are intermediately 5-O-glucosylated. About the pathway: All the modifications of the anthocyanidin-3-O-glucosides contribute to the stability of the anthocyanins and/or the refinement of the colors which appear in flowers and fruits. The 5-O-glucosylation of anthocyanidin-3-O-glucosides, catalyzed by the anthocyanin 5-O-glucosyltransferase (5-GT) does not significantly change the color of anthocyanins but is important for further modification of anthocyanin molecules [PMID 11905966] [PMID 10066805]. It has been discussed that these modifications increase the stability and color variation towards purple hues by inter- and intramolecular stacking of the anthocyanins with polyphenols. A significant contribution to intensification of color and color shift towards blue is accomplished by aromatic acylation with hydroxycinnamic acids of the anthocyanin molecules due to a bathochromic shift. The enzyme catalyzing this step, anthocyanin 3-O-glucoside-6"-O-acyltransferase has been characterized in Perilla frutescens [PMID 10845463]. The exact metabolic succession of aromatic acylation (C-ring 3-position, A-ring 5-position) of the anthocyanin glucosides (mono-, diglucoside) is not known and may depend on the species involved (compare salvianin biosynthesis and gentiodelphin biosynthesis). The other type of acylation that commonly contributes to furnish anthocyanins and many other secondary metabolites, i.e. aliphatic acylation, such as malonylation is thought to enhance pigment solubility in water, protect the anthocyanins from enzymatic degradation and facilitates the uptake of anthocyanins into vacuoles. The malonylation of anthocyanins, for instance catalyzed by the anthocyanidin 3-O-glucoside-6"-O-malonyltransferase [PMID 12481098] generally occurs under strict regiocontrol during the late stage of their biosynthesis. Other modifications of the anthocyanins involve further glycosylations catalyzed by anthocyanidin 3-O-glucoside-6"-O-rhamnosyltransferase and anthocyanidin 3-O-rutinoside-5-O-glucosyltransferase [PMID 751641]. Rhamnosylation appears to be a frequent step altering the structure of compounds and the nucleoside has been shown to be produced in plants, e.g. in red campion [PMID 680134].
